Pathway: Base excision repair - Nocardia terpenica
KEGG pathway ntp03410
Organism: Nocardia terpenica (Prokaryotes > Bacteria > Actinomycetota > Nocardia)
Genes are placed on KEGG's reference pathway by orthology. The organism may not use every step.
Class: Genetic Information Processing > Replication and repair

[Genes]
  nth (CRH09_02570): endonuclease III [K10773; EC 3.2.2.-, 4.2.99.18]
  CRH09_28285: uracil-DNA glycosylase [K03648; EC 3.2.2.27]
  CRH09_03100: adenine glycosylase [K03575; EC 3.2.2.31]
  CRH09_13885: 3-methyladenine DNA glycosylase [K03652; EC 3.2.2.21]
  CRH09_35700: endonuclease VIII [K10563; EC 3.2.2.23, 4.2.99.18]
  CRH09_28190: DNA-formamidopyrimidine glycosylase [K10563; EC 3.2.2.23, 4.2.99.18]
  CRH09_09860: DNA glycosylase [K05522; EC 3.2.2.-, 4.2.99.18]
  CRH09_06470: DNA glycosylase [K05522; EC 3.2.2.-, 4.2.99.18]
  CRH09_12910: AraC family transcriptional regulator [K13529; EC 3.2.2.21]
  CRH09_33765: DNA-3-methyladenine glycosylase [K13529; EC 3.2.2.21]
  CRH09_33345: DNA-3-methyladenine glycosylase I [K01246; EC 3.2.2.20]
  CRH09_22075: G/U mismatch-specific DNA glycosylase [K03649; EC 3.2.2.28]
  CRH09_34870: uracil-DNA glycosylase [K21929; EC 3.2.2.27]
  xth (CRH09_06275): exodeoxyribonuclease III [K01142; EC 3.1.11.2]
  xth (CRH09_37610): exodeoxyribonuclease III [K01142; EC 3.1.11.2]
  CRH09_32855: deoxyribonuclease IV [K01151; EC 3.1.21.2]
  CRH09_13330: DNA polymerase I [K02335; EC 2.7.7.7]
  CRH09_28645: DNA ligase (NAD(+)) LigA [K01972; EC 6.5.1.2]
